Organism: Actinidia chinensis
Source: MapMan bin assignment (PLAZA 5.0)

Component SWIB (7):
Actinidia31732, Actinidia05830, Actinidia05504, Actinidia34382, Actinidia04377, Actinidia27981, Actinidia21589

MapMan bin: Chromatin organisation > organelle machinery > SWI-B chromatin-remodeling complexes
Identifier: 12.6.1
Parent bin: Chromatin organisation > organelle machinery
Child terms with annotated genes: Chromatin organisation > organelle machinery > SWI-B chromatin-remodeling complexes > component SWIB (7)
